# Various types of N-glycan biosynthesis - Pseudopodoces humilis (Tibetan ground-tit)
KEGG pathway phi00513
Organism: Pseudopodoces humilis (Tibetan ground-tit) (Eukaryotes > Animals > Birds > Passeriformes)
Derived from the reference map by orthology, which does not show that the pathway is active here.
Class: Metabolism > Glycan biosynthesis and metabolism

## Reactions
(Glc)3 (GlcNAc)2 (Man)9 (PP-Dol)1 + Protein asparagine => Dolichyl diphosphate + (Glc)3 (GlcNAc)2 (Man)9 (Asn)1. Protein asparagine + G00008 <=> Dolichyl diphosphate + G00009 (R05976, EC 2.4.99.18). Catalysed by dolichyl-diphosphooligosaccharide---protein glycosyltransferase subunit 4: OST4 (102102045); dolichyl-diphosphooligosaccharide---protein glycosyltransferase: STT3A (102103326), STT3B (102112167); dolichyl-diphosphooligosaccharide---protein glycosyltransferase subunit 1 (ribophorin I): RPN1 (102111520); dolichyl-diphosphooligosaccharide---protein glycosyltransferase subunit 2 (ribophorin II): RPN2 (102104099); dolichyl-diphosphooligosaccharide---protein glycosyltransferase subunit DAD1/OST2: DAD1 (102111795); dolichyl-diphosphooligosaccharide---protein glycosyltransferase subunit DDOST/WBP1: DDOST (102113268); dolichyl-diphosphooligosaccharide---protein glycosyltransferase subunit MAGT1/TUSC3: MAGT1 (102105567), TUSC3 (102110945); oligosaccharyltransferase complex subunit OSTC: OSTC (102110182); transmembrane protein 258: TMEM258 (102103992); dolichyl-diphosphooligosaccharide--protein glycosyltransferase subunit KCP2: KRTCAP2 (102114385).
(GlcNAc)2 (Man)9 (Asn)1 => (GlcNAc)2 (Man)8 (Asn)1. H2O + G00011 <=> D-Mannose + G10694 (R06722, EC 3.2.1.209). Catalysed by endoplasmic reticulum Man9GlcNAc2 1,2-alpha-mannosidase: MAN1B1 (102103624).
(GlcNAc)2 (Man)8 (Asn)1 => (GlcNAc)2 (Man)5 (Asn)1. G10694 + 3 H2O <=> G00012 + 3 D-Mannose (R12479, EC 3.2.1.113). Catalysed by mannosyl-oligosaccharide alpha-1,2-mannosidase: MAN1A2 (102101333), MAN1C1 (102108536), MAN1A1 (102109517).
(GlcNAc)2 (Man)5 (Asn)1 => (GlcNAc)3 (Man)5 (Asn)1. UDP-N-acetyl-D-glucosamine + G00012 <=> UDP + G00013 (R05983, EC 2.4.1.101). Catalysed by alpha-1,3-mannosyl-glycoprotein beta-1,2-N-acetylglucosaminyltransferase: MGAT1 (102107929).
(GlcNAc)3 (Man)5 (Asn)1 => (GlcNAc)3 (Man)3 (Asn)1. G00013 + 2 H2O <=> G00014 + 2 alpha-D-Mannose (R05984, EC 3.2.1.114). Catalysed by alpha-mannosidase II: MAN2A2 (102101154), MAN2A1 (102113458).
(GlcNAc)3 (Man)3 (Asn)1 => (GlcNAc)4 (Man)3 (Asn)1. UDP-N-acetyl-D-glucosamine + G00014 <=> UDP + G00015 (R05985, EC 2.4.1.143). Catalysed by alpha-1,6-mannosyl-glycoprotein beta-1,2-N-acetylglucosaminyltransferase: MGAT2 (102104535).
(GlcNAc)4 (Man)3 (Asn)1 => Core fucose. GDP-L-fucose + G00015 <=> GDP + Core fucose (R05988, EC 2.4.1.68). Catalysed by glycoprotein 6-alpha-L-fucosyltransferase: FUT8 (102109111).
Core fucose => (Gal)2 (GlcNAc)4 (LFuc)1 (Man)3 (Asn)1. 2 UDP-D-galactose + Core fucose <=> 2 UDP + G00017 (R05989, EC 2.4.1.38). Catalysed by beta-1,4-galactosyltransferase 1: B4GALT1 (102109081); beta-1,4-galactosyltransferase 2: B4GALT2 (102106294); beta-1,4-galactosyltransferase 3: B4GALT3 (102104795), 102108330.
(GlcNAc)3 (Man)3 (Asn)1 => (GlcNAc)3 (LFuc)1 (Man)3 (Asn)1. GDP-L-fucose + G00014 <=> GDP + G10770 (R09319, EC 2.4.1.68). Catalysed by glycoprotein 6-alpha-L-fucosyltransferase: FUT8.
(Gal)1 (GlcNAc)3 (LFuc)1 (Man)3 (Asn)1 => (Gal)1 (GlcNAc)2 (LFuc)1 (Man)3 (Asn)1. G13057 + H2O <=> N-Acetyl-D-glucosamine + G13058 (R09323, EC 3.2.1.52). Catalysed by hexosaminidase: HEXD (102110524), 102111636.
UDP-N-acetyl-D-glucosamine + N-Acetyl-D-glucosaminyldiphosphodolichol <=> UDP + N,N'-Chitobiosyldiphosphodolichol (R05970, EC 2.4.1.141). Catalysed by beta-1,4-N-acetylglucosaminyltransferase: 102106691, 102109190; beta-1,4-N-acetylglucosaminyltransferase: ALG14 (102102676).
GDP-D-mannose + N,N'-Chitobiosyldiphosphodolichol <=> GDP + G00003 (R05972, EC 2.4.1.142). Catalysed by beta-1,4-mannosyltransferase: ALG1 (102110968).
GDP-D-mannose + G00003 <=> GDP + G00004 (R05973, EC 2.4.1.132). Catalysed by alpha-1,3/alpha-1,6-mannosyltransferase: ALG2 (102103653).
UDP-N-acetyl-D-glucosamine + G00015 <=> UDP + G00020 (R05987, EC 2.4.1.145). Catalysed by alpha-1,3-mannosylglycoprotein beta-1,4-N-acetylglucosaminyltransferase A/B: MGAT4D (102101535), MGAT4A (102102354), MGAT4B (102109899).
G00005 + GDP-D-mannose <=> G10526 + GDP (R06127, EC 2.4.1.131). Catalysed by alpha-1,2-mannosyltransferase: ALG11 (102101256).
G10526 + GDP-D-mannose <=> G00006 + GDP (R06128, EC 2.4.1.131). Catalysed by alpha-1,2-mannosyltransferase: ALG11.
GDP-D-mannose + G00004 <=> GDP + G00005 (R06238, EC 2.4.1.257). Catalysed by alpha-1,3/alpha-1,6-mannosyltransferase: ALG2.
Dolichyl phosphate D-mannose + G00006 <=> Dolichyl phosphate + G10595 (R06258, EC 2.4.1.258). Catalysed by alpha-1,3-mannosyltransferase: ALG3 (102102878).
Dolichyl phosphate D-mannose + G10596 <=> Dolichyl phosphate + G10597 (R06260, EC 2.4.1.260). Catalysed by alpha-1,6-mannosyltransferase: ALG12 (102108073).
Dolichyl phosphate D-mannose + G10597 <=> Dolichyl phosphate + G00007 (R06261, EC 2.4.1.261). Catalysed by alpha-1,2-mannosyltransferase: ALG9 (102114628).

## Interactions and regulation (reference wiring, genes placed by orthology)
Key: -> activation, -| inhibition, => induced expression, =| repressed expression, --- binding, -+- dissociation, ..> indirect effect, -/- lost interaction, ... state change.
MAN1B1 is linked to MAN1A2/MAN1C1/MAN1A1 (relation type not given)
MAN1A2/MAN1C1/MAN1A1 is linked to MGAT1 (relation type not given)
MGAT1 is linked to MAN2A2/MAN2A1 (relation type not given)
MAN2A2/MAN2A1 is linked to MGAT2 (relation type not given)

## Other genes on the map
ST3GAL3 (102104267): CMP-N-acetylneuraminate-beta-1,4-galactoside alpha-2,3-sialyltransferase isoform X2 [K00781; EC 2.4.3.6]
B4GALNT3 (102109686): beta-1,4-N-acetylgalactosaminyltransferase 3 [K09656; EC 2.4.1.244]
B4GALNT4 (102112024): N-acetyl-beta-glucosaminyl-glycoprotein 4-beta-N-acetylgalactosaminyltransferase 1 [K09657; EC 2.4.1.244]
CHST8 (102106136): carbohydrate 4-sulfotransferase 8 [K09672; EC 2.8.2.-]
102104456: carbohydrate 4-sulfotransferase 9 [K09673; EC 2.8.2.-]
CHST9 (102113231): carbohydrate 4-sulfotransferase 9 [K09673; EC 2.8.2.-]
HEXB (102101220): beta-hexosaminidase subunit beta [K12373; EC 3.2.1.52]
HEXA (102106796): beta-hexosaminidase subunit alpha [K12373; EC 3.2.1.52]
102103698: alpha-1,3-mannosyl-glycoprotein 4-beta-N-acetylglucosaminyltransferase C-like isoform X1 [K13748; EC 2.4.1.201, 2.4.1.145]
MGAT4C (102110314): alpha-1,3-mannosyl-glycoprotein 4-beta-N-acetylglucosaminyltransferase C [K13748; EC 2.4.1.201, 2.4.1.145]

## Modules complete in this genome
N-glycosylation by oligosaccharyltransferase (M00072)
